Pathway: C5-Branched dibasic acid metabolism - Cyclobacterium marinum
KEGG pathway cmr00660
Organism: Cyclobacterium marinum (Prokaryotes > Bacteria > Bacteroidota > Cyclobacterium)
Genes are placed on KEGG's reference pathway by orthology. The organism may not use every step.
Class: Metabolism > Carbohydrate metabolism

Isoleucine biosynthesis, pyruvate => 2-oxobutanoate (module M00535, complete in this genome):
Step 1: Pyruvate => (R)-2-Methylmalate. Acetyl-CoA + Pyruvate + H2O <=> (R)-2-Methylmalate + CoA (R07399, EC 2.3.3.21). Catalysed by (R)-citramalate synthase: Cycma_2382.
Step 2: (R)-2-Methylmalate <=> 2-Methylmaleate. (R)-2-Methylmalate <=> 2-Methylmaleate + H2O (R03896, EC 4.2.1.35). Catalysed by 3-isopropylmalate/(R)-2-methylmalate dehydratase large subunit: Cycma_2380; 3-isopropylmalate/(R)-2-methylmalate dehydratase small subunit: Cycma_2381.
Step 3: 2-Methylmaleate <=> D-erythro-3-Methylmalate. 2-Methylmaleate + H2O <=> D-erythro-3-Methylmalate (R03898, EC 4.2.1.35). Catalysed by 3-isopropylmalate/(R)-2-methylmalate dehydratase large subunit: Cycma_2380; 3-isopropylmalate/(R)-2-methylmalate dehydratase small subunit: Cycma_2381.
Step 4: D-erythro-3-Methylmalate <=> 2-Oxobutanoate. 2-Oxobutanoate + CO2 + NADH + H+ <=> D-erythro-3-Methylmalate + NAD+ (R00994, EC 1.1.1.85). Catalysed by 3-isopropylmalate dehydrogenase: Cycma_2383.

Further reactions:
- Pyruvate => (S)-2-Acetolactate. (S)-2-Acetolactate + CO2 <=> 2 Pyruvate (R00226, EC 2.2.1.6). Catalysed by acetolactate synthase I/II/III large subunit: Cycma_2376, Cycma_4854; acetolactate synthase I/III small subunit: Cycma_2377.
- Itaconate <=> Itaconyl-CoA. ATP + Itaconate + CoA <=> ADP + Orthophosphate + Itaconyl-CoA (R02404, EC 6.2.1.5). Catalysed by succinyl-CoA synthetase alpha subunit: Cycma_0013; succinyl-CoA synthetase beta subunit: Cycma_4648.

Modules complete in this genome:
- Isoleucine biosynthesis, pyruvate => 2-oxobutanoate (M00535)
